# Cell division > DNA replication > elongation > DNA polymerase delta complex

Organism: Spirodela polyrhiza
Source: MapMan bin assignment (MapMan store resource 545)

Cell division > DNA replication > elongation > DNA polymerase delta complex > component POLD1 (1):
spipo4g0099700

Cell division > DNA replication > elongation > DNA polymerase delta complex > component POLD2 (1):
spipo5g0072400

Cell division > DNA replication > elongation > DNA polymerase delta complex > component POLD3 (3):
- spipo0g0075900
- spipo0g0092200
- spipo0g0134900

Cell division > DNA replication > elongation > DNA polymerase delta complex > component POLD4 (1):
spipo0g0102900

Identifier: 13.1.3.2
Parent bin: Cell division > DNA replication > elongation
Child terms with annotated genes: Cell division > DNA replication > elongation > DNA polymerase delta complex > component POLD1 (1); Cell division > DNA replication > elongation > DNA polymerase delta complex > component POLD2 (1); Cell division > DNA replication > elongation > DNA polymerase delta complex > component POLD3 (3); Cell division > DNA replication > elongation > DNA polymerase delta complex > component POLD4 (1)
